# External stimuli response > gravity > sensing and signalling > regulatory protein factor (RLD)

Organism: Carica papaya
Source: MapMan bin assignment (PLAZA 5.0)

Genes assigned to this bin (1):
- Cpa.g.sc49.39

Identifier: 26.3.1.3
Parent bin: External stimuli response > gravity > sensing and signalling
